D-ribose degradation in Jaculus jaculus

Class: Carbohydrate metabolism. Proteins placed by automatic annotation (unreviewed entries).

Sub-pathway: D-ribose 5-phosphate from beta-D-ribopyranose
Step 2 of 2: ribokinase (EC 2.7.1.15). Genes: Rbks (A0A8C5L3P2)
  D-ribose + ATP = D-ribose 5-phosphate + ADP + H(+) [RHEA:13697]
